Sorl1
Organism: Mus musculus (translated from human by orthology)
Evidence: text mining, prediction, high-throughput screens or automatic expansion of pathway diagrams; not curated as such by hand
Identifier: O88307
Protein name: Sortilin-related receptor

Text-mined or predicted regulation:
- Transcription factors without a cited paper, each regulates transcription of Sorl1: Arnt [HOCOMOCO, ReMap, DoRothEA confidence C]; Atf2, Atf3, Bach2, Batf, Bcl6, Bhlhe40, Creb1, Ebf1, Fli1, Foxa2, Foxm1, Foxo1, Gtf2b, Hif1a, Lyl1, Mafk, Myod1, Nfic, Nfkb2, Onecut1, Pdx1, Pou5f1, Rbpj, Rela, Runx3, Rxra, Six2, Sox13, Spib, Stat5a, Tcf3, Tead4, Terf1, Tfap4, Yy1 [ReMap, DoRothEA confidence D]; Bcl11a, Irf4 [ENCODE-distal, HOCOMOCO, ReMap, DoRothEA confidence C]; Cebpa, Foxp1, Hnf4a [PAZAR, ReMap, DoRothEA confidence B]; Chd2, Max, Nr2c2 [ENCODE-distal]; Ctcf [ENCODE-proximal, PAZAR, ReMap, DoRothEA confidence B]; E2f4, Egr1, Ets1, Fos, Foxa1, Gata2, Gata3, Mitf, Prdm14, Stat1, Tal1, Tfap2c, Tp53 [PAZAR, DoRothEA confidence D]; Esr1 [ARACNe-GTEx, PAZAR, DoRothEA confidence D]; Mef2a, Pax5, Tcf12 [ENCODE-distal, ReMap, DoRothEA confidence D]; Nfkb1 [ENCODE-proximal, ReMap, DoRothEA confidence D]; Runx1 [JASPAR, ReMap, DoRothEA confidence C]; Spi1 [ENCODE-distal, PAZAR, ReMap, DoRothEA confidence B]